Galactose metabolism in Actinomyces radicidentis

Class: Carbohydrate metabolism. Proteins placed by automatic annotation (unreviewed entries).

Member: UDP-glucose 4-epimerase (EC 5.1.3.2). Genes: AXF14_01755 (A0A0X8JCW1)
  UDP-alpha-D-glucose = UDP-alpha-D-galactose [RHEA:22168]
